Lysine metabolism in Megasphaera micronuciformis F0359
Subsystem of AGORA2 Megasphaera micronuciformis F0359, a genome-scale metabolic model of Megasphaera micronuciformis F0359, version 2.01. It holds 6 reactions and 5 genes.
Reactions are grouped by the subsystem they have in other AGORA2 strains.

1. N-acetyl-L,L-diaminopimelate deacetylase (DAPDA), EC 3.5.1.47
   H2O + N6-Acetyl-LL-2,6-diaminoheptanedioate <=> LL-2,6-Diaminoheptanedioate + Acetate  (cytoplasm)
   Genes: HMPREF9429_RS06355

2. L,L-diaminopimelate aminotransferase (26DAPLLAT), EC 2.6.1.83
   LL-2,6-Diaminoheptanedioate + 2-Oxoglutarate <=> L-glutamate + H2O + H+ + 2,3,4,5-Tetrahydrodipicolinate  (cytoplasm)
   Genes: HMPREF9429_RS08150

3. diaminopimelate epimerase (DAPE), EC 5.1.1.7
   LL-2,6-Diaminoheptanedioate <=> meso-2,6-Diaminoheptanedioate  (cytoplasm)
   Genes: HMPREF9429_RS00440

4. diaminopimelate decarboxylase (DAPDC), EC 4.1.1.20
   meso-2,6-Diaminoheptanedioate + H+ => CO2 + L-lysine  (cytoplasm)
   Genes: HMPREF9429_RS05080

5. lysine decarboxylase (LYSDC), EC 4.1.1.18
   H+ + L-lysine => 1,5-Diaminopentane + CO2  (cytoplasm)
   Genes: HMPREF9429_RS02165

6. L-2-Amino-6-oxopimelate conversion to 2,3,4,5-Tetrahydrodipicolinate (spontaneous) (L2A6ODs)
   L-2-Amino-6-oxopimelate => H2O + H+ + 2,3,4,5-Tetrahydrodipicolinate  (cytoplasm)